# Coenzyme metabolism > molybdenum cofactor biosynthesis > molybdopterin biosynthesis > sulphurylase (CNX5)

Organism: Anthoceros agrestis
Source: MapMan bin assignment (PLAZA 5.0)

Genes assigned to this bin (1):
- AagrBONN_evm.TU.Sc2ySwM_368.2510

Identifier: 7.1.2.1
Parent bin: Coenzyme metabolism > molybdenum cofactor biosynthesis > molybdopterin biosynthesis
